# Jph2
Organism: Mus musculus (translated from human by orthology)
Identifier: Q9ET78
Protein name: Junctophilin-2

Regulation collected from pathway and interaction resources:
1. E2f4 (Transcription factor E2F4) activates Jph2 [ACSN, SPIKE; PMID 15782160, 18319725]
2. Prkca acts on Jph2 [PhosphoSite, iPTMnet; PMID 22389502]
3. Ar (Androgen receptor) regulates transcription of Jph2 [HTRIdb; PMID 20610535]
4. Transcription factors without a cited paper, each regulates transcription of Jph2: E2f1 [PAZAR, RegNetwork, TRED, DoRothEA confidence A]
5. Phosphorylation at Ser165 by Prkca [PhosphoSite]; Prkca [PhosphoSite]